EMBL GEMs Streptomyces atratus OK008: Lipids
Organism: Streptomyces atratus OK008
5 reactions and 4 genes.
The model file names no subsystems; reactions are grouped by the subsystem or pathway that their identifiers have in BiGG, VMH, KEGG or MetaCyc, so a group may be only a fragment of its pathway.

1. Acetyl CoA C acyltransferase  decanoyl CoA, EC 2.3.1.16
   Acetyl-CoA + Decanoyl CoA <=> 3-Oxododecanoyl-CoA + CoA  (cytosol)
   Genes: WP_037697861.1

2. Acetyl CoA C acyltransferase  dodecanoyl CoA
   Acetyl-CoA + Dodecanoyl CoA n C120CoA <=> 3-Oxotetradecanoyl-CoA + CoA  (cytosol)
   Genes: WP_037697861.1

3. Acyl CoA dehydrogenase  2 methylbutnoyl CoA, EC 1.3.99.2
   O2 + 2 2-Methylbutanoyl-CoA => 2 H2O + 2 Trans-2-Methylbut-2-enoyl-CoA  (cytosol)
   Genes: WP_037694242.1

4. Acyl CoA dehydrogenase  decanoyl CoA, EC 1.1.1, 1.3.99.3
   NAD+ + Decanoyl CoA <=> Trans-Dec-2-enoyl-CoA + H+ + NADH  (cytosol)
   Genes: WP_037696719.1 or WP_037697794.1

5. Acyl CoA dehydrogenase  dodecanoyl CoA
   NAD+ + Dodecanoyl CoA n C120CoA <=> H+ + NADH + Trans Dodec 2 enoyl CoA  (cytosol)
   Genes: WP_037696719.1 or WP_037697794.1

Genes: WP_037697861.1, WP_037694242.1, WP_037696719.1, WP_037697794.1